A KEGG organism pathway
Organism: Orbus wheelerorum (Prokaryotes > Bacteria > other Gammaproteobacteria > Orbus)
The steps and any description are KEGG's general ones. This genome's genes are matched to them by orthology.

## Reaction sequence 1
(1) Acetyl-[acyl-carrier protein] + Malonyl-[acyl-carrier protein] => Acetoacetyl-[acp]. Acetyl-[acyl-carrier protein] + Malonyl-[acyl-carrier protein] <=> Acetoacetyl-[acp] + CO2 + Acyl-carrier protein (R04355, EC 2.3.1.179, 2.3.1.41). Catalysed by 3-oxoacyl-[acyl-carrier-protein] synthase I: fabB (RHO14_04795); 3-oxoacyl-[acyl-carrier-protein] synthase II: fabF (RHO14_11750).
(2) Acetoacetyl-[acp] <=> (3R)-3-Hydroxybutanoyl-[acyl-carrier protein]. (3R)-3-Hydroxybutanoyl-[acyl-carrier protein] + NADP+ <=> Acetoacetyl-[acp] + NADPH + H+ (R04533, EC 1.1.1.100). Catalysed by 3-oxoacyl-[acyl-carrier protein] reductase: fabG (RHO14_11760).
(3) (3R)-3-Hydroxybutanoyl-[acyl-carrier protein] <=> But-2-enoyl-[acyl-carrier protein]. (3R)-3-Hydroxybutanoyl-[acyl-carrier protein] <=> But-2-enoyl-[acyl-carrier protein] + H2O (R04428, EC 4.2.1.59). Catalysed by 3-hydroxyacyl-[acyl-carrier protein] dehydratase / trans-2-decenoyl-[acyl-carrier protein] isomerase: fabA (RHO14_03915); 3-hydroxyacyl-[acyl-carrier-protein] dehydratase: fabZ (RHO14_01080).
(4) But-2-enoyl-[acyl-carrier protein] <=> Butyryl-[acp]. Butyryl-[acp] + NAD+ <=> But-2-enoyl-[acyl-carrier protein] + NADH + H+ (R04429, EC 1.3.1.9). Catalysed by enoyl-[acyl-carrier protein] reductase / trans-2-enoyl-CoA reductase (NAD+): RHO14_08065.
(5) Butyryl-[acp] + Malonyl-[acyl-carrier protein] => 3-Oxohexanoyl-[acp]. Butyryl-[acp] + Malonyl-[acyl-carrier protein] <=> 3-Oxohexanoyl-[acp] + CO2 + Acyl-carrier protein (R04952, EC 2.3.1.179, 2.3.1.41). Catalysed by 3-oxoacyl-[acyl-carrier-protein] synthase I: fabB; 3-oxoacyl-[acyl-carrier-protein] synthase II: fabF.
(6) 3-Oxohexanoyl-[acp] <=> (3R)-3-Hydroxyhexanoyl-[acyl-carrier protein]. (3R)-3-Hydroxyhexanoyl-[acyl-carrier protein] + NADP+ <=> 3-Oxohexanoyl-[acp] + NADPH + H+ (R04953, EC 1.1.1.100). Catalysed by 3-oxoacyl-[acyl-carrier protein] reductase: fabG.
(7) (3R)-3-Hydroxyhexanoyl-[acyl-carrier protein] <=> trans-Hex-2-enoyl-[acp]. (3R)-3-Hydroxyhexanoyl-[acyl-carrier protein] <=> trans-Hex-2-enoyl-[acp] + H2O (R04954, EC 4.2.1.59). Catalysed by 3-hydroxyacyl-[acyl-carrier protein] dehydratase / trans-2-decenoyl-[acyl-carrier protein] isomerase: fabA; 3-hydroxyacyl-[acyl-carrier-protein] dehydratase: fabZ.
(8) trans-Hex-2-enoyl-[acp] <=> Hexanoyl-[acp]. Hexanoyl-[acp] + NAD+ <=> trans-Hex-2-enoyl-[acp] + NADH + H+ (R04955, EC 1.3.1.9). Catalysed by enoyl-[acyl-carrier protein] reductase / trans-2-enoyl-CoA reductase (NAD+): RHO14_08065.
(9) Hexanoyl-[acp] + Malonyl-[acyl-carrier protein] => 3-Oxooctanoyl-[acp]. Hexanoyl-[acp] + Malonyl-[acyl-carrier protein] <=> 3-Oxooctanoyl-[acp] + CO2 + Acyl-carrier protein (R04957, EC 2.3.1.179, 2.3.1.41). Catalysed by 3-oxoacyl-[acyl-carrier-protein] synthase I: fabB; 3-oxoacyl-[acyl-carrier-protein] synthase II: fabF.
(10) 3-Oxooctanoyl-[acp] <=> (3R)-3-Hydroxyoctanoyl-[acyl-carrier protein]. (3R)-3-Hydroxyoctanoyl-[acyl-carrier protein] + NADP+ <=> 3-Oxooctanoyl-[acp] + NADPH + H+ (R04536, EC 1.1.1.100). Catalysed by 3-oxoacyl-[acyl-carrier protein] reductase: fabG.
(11) (3R)-3-Hydroxyoctanoyl-[acyl-carrier protein] <=> trans-Oct-2-enoyl-[acp]. (3R)-3-Hydroxyoctanoyl-[acyl-carrier protein] <=> trans-Oct-2-enoyl-[acp] + H2O (R04537, EC 4.2.1.59). Catalysed by 3-hydroxyacyl-[acyl-carrier protein] dehydratase / trans-2-decenoyl-[acyl-carrier protein] isomerase: fabA; 3-hydroxyacyl-[acyl-carrier-protein] dehydratase: fabZ.
(12) trans-Oct-2-enoyl-[acp] <=> Octanoyl-[acp]. Octanoyl-[acp] + NAD+ <=> trans-Oct-2-enoyl-[acp] + NADH + H+ (R04958, EC 1.3.1.9). Catalysed by enoyl-[acyl-carrier protein] reductase / trans-2-enoyl-CoA reductase (NAD+): RHO14_08065.
(13) Octanoyl-[acp] + Malonyl-[acyl-carrier protein] => 3-Oxodecanoyl-[acp]. Octanoyl-[acp] + Malonyl-[acyl-carrier protein] <=> 3-Oxodecanoyl-[acp] + CO2 + Acyl-carrier protein (R04960, EC 2.3.1.179, 2.3.1.41). Catalysed by 3-oxoacyl-[acyl-carrier-protein] synthase I: fabB; 3-oxoacyl-[acyl-carrier-protein] synthase II: fabF.
(14) 3-Oxodecanoyl-[acp] <=> (3R)-3-Hydroxydecanoyl-[acyl-carrier protein]. (3R)-3-Hydroxydecanoyl-[acyl-carrier protein] + NADP+ <=> 3-Oxodecanoyl-[acp] + NADPH (R04534, EC 1.1.1.100). Catalysed by 3-oxoacyl-[acyl-carrier protein] reductase: fabG.
(15) (3R)-3-Hydroxydecanoyl-[acyl-carrier protein] <=> trans-Dec-2-enoyl-[acp]. (3R)-3-Hydroxydecanoyl-[acyl-carrier protein] <=> trans-Dec-2-enoyl-[acp] + H2O (R04535, EC 4.2.1.59). Catalysed by 3-hydroxyacyl-[acyl-carrier protein] dehydratase / trans-2-decenoyl-[acyl-carrier protein] isomerase: fabA; 3-hydroxyacyl-[acyl-carrier-protein] dehydratase: fabZ.
(16) trans-Dec-2-enoyl-[acp] <=> Decanoyl-[acp]. Decanoyl-[acp] + NAD+ <=> trans-Dec-2-enoyl-[acp] + NADH + H+ (R04961, EC 1.3.1.9). Catalysed by enoyl-[acyl-carrier protein] reductase / trans-2-enoyl-CoA reductase (NAD+): RHO14_08065.
(17) Decanoyl-[acp] + Malonyl-[acyl-carrier protein] => 3-Oxododecanoyl-[acp]. Decanoyl-[acp] + Malonyl-[acyl-carrier protein] <=> 3-Oxododecanoyl-[acp] + CO2 + Acyl-carrier protein (R04963, EC 2.3.1.179, 2.3.1.41). Catalysed by 3-oxoacyl-[acyl-carrier-protein] synthase I: fabB; 3-oxoacyl-[acyl-carrier-protein] synthase II: fabF.
(18) 3-Oxododecanoyl-[acp] <=> (3R)-3-Hydroxydodecanoyl-[acyl-carrier protein]. (3R)-3-Hydroxydodecanoyl-[acyl-carrier protein] + NADP+ <=> 3-Oxododecanoyl-[acp] + NADPH + H+ (R04964, EC 1.1.1.100). Catalysed by 3-oxoacyl-[acyl-carrier protein] reductase: fabG.
(19) (3R)-3-Hydroxydodecanoyl-[acyl-carrier protein] <=> trans-Dodec-2-enoyl-[acp]. (3R)-3-Hydroxydodecanoyl-[acyl-carrier protein] <=> trans-Dodec-2-enoyl-[acp] + H2O (R04965, EC 4.2.1.59). Catalysed by 3-hydroxyacyl-[acyl-carrier protein] dehydratase / trans-2-decenoyl-[acyl-carrier protein] isomerase: fabA; 3-hydroxyacyl-[acyl-carrier-protein] dehydratase: fabZ.
(20) trans-Dodec-2-enoyl-[acp] <=> Dodecanoyl-[acyl-carrier protein]. Dodecanoyl-[acyl-carrier protein] + NAD+ <=> trans-Dodec-2-enoyl-[acp] + NADH + H+ (R04724, EC 1.3.1.9). Catalysed by enoyl-[acyl-carrier protein] reductase / trans-2-enoyl-CoA reductase (NAD+): RHO14_08065.
(21) Dodecanoyl-[acyl-carrier protein] + Malonyl-[acyl-carrier protein] => 3-Oxotetradecanoyl-[acp]. Dodecanoyl-[acyl-carrier protein] + Malonyl-[acyl-carrier protein] <=> 3-Oxotetradecanoyl-[acp] + CO2 + Acyl-carrier protein (R04726, EC 2.3.1.179, 2.3.1.41). Catalysed by 3-oxoacyl-[acyl-carrier-protein] synthase I: fabB; 3-oxoacyl-[acyl-carrier-protein] synthase II: fabF.
(22) 3-Oxotetradecanoyl-[acp] <=> (3R)-3-Hydroxytetradecanoyl-[acyl-carrier protein]. (3R)-3-Hydroxytetradecanoyl-[acyl-carrier protein] + NADP+ <=> 3-Oxotetradecanoyl-[acp] + NADPH + H+ (R04566, EC 1.1.1.100). Catalysed by 3-oxoacyl-[acyl-carrier protein] reductase: fabG.
(23) (3R)-3-Hydroxytetradecanoyl-[acyl-carrier protein] <=> trans-Tetradec-2-enoyl-[acp]. (3R)-3-Hydroxytetradecanoyl-[acyl-carrier protein] <=> trans-Tetradec-2-enoyl-[acp] + H2O (R04568, EC 4.2.1.59). Catalysed by 3-hydroxyacyl-[acyl-carrier protein] dehydratase / trans-2-decenoyl-[acyl-carrier protein] isomerase: fabA; 3-hydroxyacyl-[acyl-carrier-protein] dehydratase: fabZ.
(24) trans-Tetradec-2-enoyl-[acp] <=> Tetradecanoyl-[acp]. Tetradecanoyl-[acp] + NAD+ <=> trans-Tetradec-2-enoyl-[acp] + NADH + H+ (R04966, EC 1.3.1.9). Catalysed by enoyl-[acyl-carrier protein] reductase / trans-2-enoyl-CoA reductase (NAD+): RHO14_08065.
(25) Tetradecanoyl-[acp] + Malonyl-[acyl-carrier protein] => 3-Oxohexadecanoyl-[acp]. Tetradecanoyl-[acp] + Malonyl-[acyl-carrier protein] <=> 3-Oxohexadecanoyl-[acp] + CO2 + Acyl-carrier protein (R04968, EC 2.3.1.179, 2.3.1.41). Catalysed by 3-oxoacyl-[acyl-carrier-protein] synthase I: fabB; 3-oxoacyl-[acyl-carrier-protein] synthase II: fabF.
(26) 3-Oxohexadecanoyl-[acp] <=> (3R)-3-Hydroxypalmitoyl-[acyl-carrier protein]. (3R)-3-Hydroxypalmitoyl-[acyl-carrier protein] + NADP+ <=> 3-Oxohexadecanoyl-[acp] + NADPH + H+ (R04543, EC 1.1.1.100). Catalysed by 3-oxoacyl-[acyl-carrier protein] reductase: fabG.
(27) (3R)-3-Hydroxypalmitoyl-[acyl-carrier protein] <=> trans-Hexadec-2-enoyl-[acp]. (3R)-3-Hydroxypalmitoyl-[acyl-carrier protein] <=> trans-Hexadec-2-enoyl-[acp] + H2O (R04544, EC 4.2.1.59). Catalysed by 3-hydroxyacyl-[acyl-carrier protein] dehydratase / trans-2-decenoyl-[acyl-carrier protein] isomerase: fabA; 3-hydroxyacyl-[acyl-carrier-protein] dehydratase: fabZ.
(28) trans-Hexadec-2-enoyl-[acp] <=> Hexadecanoyl-[acp]. Hexadecanoyl-[acp] + NAD+ <=> trans-Hexadec-2-enoyl-[acp] + NADH + H+ (R04969, EC 1.3.1.9). Catalysed by enoyl-[acyl-carrier protein] reductase / trans-2-enoyl-CoA reductase (NAD+): RHO14_08065.

## Reaction sequence 2 (genes listed for only part of it)
(1) Acetyl-CoA <=> Malonyl-CoA. ATP + Acetyl-CoA + HCO3- <=> ADP + Orthophosphate + Malonyl-CoA (R00742, EC 6.4.1.2). Catalysed by acetyl-CoA carboxylase, biotin carboxylase subunit: accC (RHO14_00150); acetyl-CoA carboxylase carboxyl transferase subunit alpha: accA (RHO14_00320); acetyl-CoA carboxylase carboxyl transferase subunit beta: accD (RHO14_02040); acetyl-CoA carboxylase biotin carboxyl carrier protein: accB (RHO14_00145).
(2) Malonyl-CoA => Malonyl-[acyl-carrier protein]. Malonyl-CoA + Acyl-carrier protein <=> CoA + Malonyl-[acyl-carrier protein] (R01626, EC 2.3.1.39). Catalysed by [acyl-carrier-protein] S-malonyltransferase: fabD (RHO14_11765).
(3) From the substrate of step 1: Acetyl-CoA => Acetyl-[acyl-carrier protein]. Reaction R01624. No gene is listed for this step.
(4) Acetyl-[acyl-carrier protein] + Malonyl-[acyl-carrier protein] => Acetoacetyl-[acp]. Reaction R04355 (fabB, fabF), as in step 1 of reaction sequence 1.
- Alternative to steps 3-4: Acetyl-CoA + Malonyl-[acyl-carrier protein] => Acetoacetyl-[acp]. Acetyl-CoA + Malonyl-[acyl-carrier protein] <=> Acetoacetyl-[acp] + CoA + CO2 (R10707, EC 2.3.1.180). Catalysed by 3-oxoacyl-[acyl-carrier-protein] synthase III: RHO14_11770.

## Further reactions
- Acyl-[acyl-carrier protein] + Malonyl-[acyl-carrier protein] => 3-Oxoacyl-[acyl-carrier protein]. Acyl-[acyl-carrier protein] + Malonyl-[acyl-carrier protein] <=> 3-Oxoacyl-[acyl-carrier protein] + CO2 + Acyl-carrier protein (R02768, EC 2.3.1.179, 2.3.1.41). Catalysed by 3-oxoacyl-[acyl-carrier-protein] synthase I: fabB; 3-oxoacyl-[acyl-carrier-protein] synthase II: fabF.
- 3-Oxoacyl-[acyl-carrier protein] <=> (3R)-3-Hydroxyacyl-[acyl-carrier protein]. (3R)-3-Hydroxyacyl-[acyl-carrier protein] + NADP+ <=> 3-Oxoacyl-[acyl-carrier protein] + NADPH + H+ (R02767, EC 1.1.1.100). Catalysed by 3-oxoacyl-[acyl-carrier protein] reductase: fabG.
- (3R)-3-Hydroxyacyl-[acyl-carrier protein] <=> trans-2,3-Dehydroacyl-[acyl-carrier protein]. (3R)-3-Hydroxyacyl-[acyl-carrier protein] <=> trans-2,3-Dehydroacyl-[acyl-carrier protein] + H2O (R10208, EC 4.2.1.59). Catalysed by 3-hydroxyacyl-[acyl-carrier protein] dehydratase / trans-2-decenoyl-[acyl-carrier protein] isomerase: fabA; 3-hydroxyacyl-[acyl-carrier-protein] dehydratase: fabZ.
- trans-2,3-Dehydroacyl-[acyl-carrier protein] <=> Acyl-[acyl-carrier protein]. Acyl-[acyl-carrier protein] + NAD+ <=> trans-2,3-Dehydroacyl-[acyl-carrier protein] + NADH + H+ (R01403, EC 1.3.1.9). Catalysed by enoyl-[acyl-carrier protein] reductase / trans-2-enoyl-CoA reductase (NAD+): RHO14_08065.
- Hexadecanoyl-[acp] + Malonyl-[acyl-carrier protein] => 3-Oxostearoyl-[acp]. Hexadecanoyl-[acp] + Malonyl-[acyl-carrier protein] <=> 3-Oxostearoyl-[acp] + Acyl-carrier protein + CO2 (R07762, EC 2.3.1.179, 2.3.1.41). Catalysed by 3-oxoacyl-[acyl-carrier-protein] synthase I: fabB; 3-oxoacyl-[acyl-carrier-protein] synthase II: fabF.
- 3-Oxostearoyl-[acp] <=> (3R)-3-Hydroxyoctadecanoyl-[acyl-carrier protein]. 3-Oxostearoyl-[acp] + NADPH + H+ <=> (3R)-3-Hydroxyoctadecanoyl-[acyl-carrier protein] + NADP+ (R07763, EC 1.1.1.100). Catalysed by 3-oxoacyl-[acyl-carrier protein] reductase: fabG.
- (3R)-3-Hydroxyoctadecanoyl-[acyl-carrier protein] <=> (2E)-Octadecenoyl-[acp]. (3R)-3-Hydroxyoctadecanoyl-[acyl-carrier protein] <=> (2E)-Octadecenoyl-[acp] + H2O (R07764, EC 2.3.1.-, 4.2.1.-). Catalysed by 3-hydroxyacyl-[acyl-carrier-protein] dehydratase: fabZ.
- trans-Dec-2-enoyl-[acp] <=> cis-Dec-3-enoyl-[acp] (R07639, EC 5.3.3.14). Catalysed by 3-hydroxyacyl-[acyl-carrier protein] dehydratase / trans-2-decenoyl-[acyl-carrier protein] isomerase: fabA.

## Other genes on the map
- acpP (RHO14_11755): (GenBank) acyl carrier protein [K02078]

Name of this pathway: Fatty acid biosynthesis - Orbus wheelerorum
KEGG pathway owh00061
Class: Metabolism > Lipid metabolism

## Modules complete in this genome
- Fatty acid biosynthesis, initiation (M00082)
- Fatty acid biosynthesis, elongation (M00083)
